Protoporphyrin-IX biosynthesis in Anseranas semipalmata

Class: Porphyrin-containing compound metabolism. Proteins placed by automatic annotation (unreviewed entries).

Sub-pathway: 5-aminolevulinate from glycine
Step 1 of 1: 5-aminolevulinate synthase (EC 2.3.1.37). Genes: Alas1 (ANSSEM_R14970, A0A7K9VEJ8)
  succinyl-CoA + glycine + H(+) = 5-aminolevulinate + CO2 + CoA [RHEA:12921]

Sub-pathway: coproporphyrinogen-III from 5-aminolevulinate
Step 1 of 4: porphobilinogen synthase (EC 4.2.1.24). Genes: Alad (ANSSEM_R13771, A0A7K9UNF7)
  2 5-aminolevulinate = porphobilinogen + 2 H2O + H(+) [RHEA:24064]
Step 2 of 4: hydroxymethylbilane synthase (EC 2.5.1.61). Genes: Hmbs (ANSSEM_R10611, A0A7K9UNF2)
  4 porphobilinogen + H2O = hydroxymethylbilane + 4 NH4(+) [RHEA:13185]
Step 3 of 4: uroporphyrinogen-III synthase (EC 4.2.1.75). Genes: Uros (ANSSEM_R12453, A0A7K9V584)
  hydroxymethylbilane = uroporphyrinogen III + H2O [RHEA:18965]
Step 4 of 4: uroporphyrinogen decarboxylase (EC 4.1.1.37). Genes: Urod (ANSSEM_R12216, A0A7K9VJU0)
  uroporphyrinogen III + 4 H(+) = coproporphyrinogen III + 4 CO2 [RHEA:19865]
  uroporphyrinogen I + 4 H(+) = coproporphyrinogen I + 4 CO2 [RHEA:31239]

Sub-pathway: protoporphyrinogen-IX from coproporphyrinogen-III (O2 route)
Step 1 of 1: coproporphyrinogen oxidase (EC 1.3.3.3). Genes: Cpox (ANSSEM_R09781, A0A7K9VKU0)
  coproporphyrinogen III + O2 + 2 H(+) = protoporphyrinogen IX + 2 CO2 + 2 H2O [RHEA:18257]
